A KEGG organism pathway
Organism: Xenorhabdus bovienii CS03 (Prokaryotes > Bacteria > Enterobacteria > Xenorhabdus)
Genes are placed on KEGG's reference pathway by orthology. The organism may not use every step.

Interactions and regulation (reference wiring, genes placed by orthology):
Key: -> activation, -| inhibition, => induced expression, =| repressed expression, --- binding, -+- dissociation, ..> indirect effect, -/- lost interaction, ... state change.
iscS -> sseA
iscS -> tusA
tusA -> tusD
tusD -> tusC; tusE
tusE -> mnmA (binding/association)
moaD --- moeB
moaD -> moaE
iscS -> moeB
tusB -> tusC
iscS -> thiI
thiI --- thiF
thiS -> thiF

Genes:
iscS (XBW1_1776): Cysteine desulfurase [K04487; EC 2.8.1.7]
sseA (XBW1_3443): 3-mercaptopyruvate sulfurtransferase [K01011; EC 2.8.1.1, 2.8.1.2]
tusA (XBW1_0466): Sulfurtransferase tusA [K04085; EC 2.8.1.-]
tusB (XBW1_0397): Protein tusB [K07237]
tusC (XBW1_0396): Protein tusC [K07236]
tusD (XBW1_0395): Sulfurtransferase tusD [K07235; EC 2.8.1.-]
tusE (XBW1_3251): Sulfurtransferase tusE [K11179; EC 2.8.1.-]
mnmA (XBW1_2460): tRNA-specific 2-thiouridylase mnmA [K00566; EC 2.8.1.13]
moaE (XBW1_3453): Molybdopterin synthase catalytic subunit [K03635; EC 2.8.1.12]
moaA (XBW1_3456): Molybdenum cofactor biosynthesis protein A [K03639; EC 4.1.99.22]
moaD (XBW1_3454): Molybdopterin synthase sulfur carrier subunit [K03636]
moeB (XBW1_3404): Sulfur carrier protein moaD adenylyltransferase [K21029; EC 2.7.7.80]
moaC (XBW1_3455): Molybdenum cofactor biosynthesis protein C [K03637; EC 4.6.1.17]
mog (XBW1_1093): Molybdopterin adenylyltransferase [K03831; EC 2.7.7.75]
thiI (XBW1_0959): tRNA sulfurtransferase [K03151; EC 2.8.1.4]
thiS (XBW1_0429): Sulfur carrier protein ThiS [K03154]
thiF (XBW1_0430): Sulfur carrier protein ThiS adenylyltransferase [K03148; EC 2.7.7.73]

Name of this pathway: Sulfur relay system - Xenorhabdus bovienii CS03
KEGG pathway xbv04122
Class: Genetic Information Processing > Folding, sorting and degradation
